zeaxanthin biosynthesis

Organism: Corchorus capsularis
Source: CcapsularisCyc enzyme list, placed on PMN pathways by enzyme name (computationally predicted pathway/genome database)

Steps:
1. β-carotene + dioxygen + 2 reduced ferredoxin [iron-sulfur] cluster + 2 H+ => β-cryptoxanthin + H2O + 2 oxidized ferredoxin [iron-sulfur] cluster (EC 1.14.99.-; RXN-8025)
   enzyme: Beta-carotene 3-hydroxylase, encoded by CCACVL1_19986, CCACVL1_00733
2. β-cryptoxanthin + dioxygen + 2 reduced ferredoxin [iron-sulfur] cluster + 2 H+ => zeaxanthin + H2O + 2 oxidized ferredoxin [iron-sulfur] cluster (EC 1.14.99.-; RXN-8026)
   no enzyme is linked to this step in the database

Genes (2): CCACVL1_19986, CCACVL1_00733

Identifier: PWY-5944
Pathway class: C40 Carotenoid Biosynthesis
Part of: superpathway of carotenoid biosynthesis in plants
Linked pathways: β-carotene -> β-carotene biosynthesis
Evidence in the reference record: computational

Summary (from the reference record of this pathway):
General information: Carotenoids with cyclic ends are integral constituents of plants, algae and cyanobacteria photosynthetic reaction centers. Animals, including humans, cannot synthesize carotenoids, although they are an essential source of retinoids and vitamin A. These isoprenoids pigments are lipid-soluble and are involved in a variety of functions including: protection against photooxidative stress through energy-dissipation of excess light absorbed by the antenna pigments; light-harvest for photosynthesis; the prominent lutein, as well as zeaxanthin, are involved in the reduction of cataract and macular degeneration; others are exploited as coloring agents in flowers and fruits to attract pollinators (and in industry as food colorant) and agents of seed dispersal; finally they are precursors for the plant growth hormone abscisic acid and vitamin A (for a succinct review of the applications of carotenoids, see [PMID 15012246]). Carotenoids are C40 isoprenoids which consist of eight isoprene units and can be divided in two major groups: carotene and xanthophylls. Carotenes are linear or cyclized hydrocarbons such as lycopene, α-carotene and β-carotene. Xanthophylls are oxygenated derivatives (epoxy, keto or hydroxyl groups) of carotenes; for example: lutein, zeaxanthin. The carotenoid composition varies from species to species; the concentration and composition of xanthophylls are affected by light intensity and the accumulation of specific carotenoids in fruit and flower chromoplasts is a highly, developmentally regulated process [PMID 12232210, 8485401]. Important carotenoids variations are observed during fruit ripening (for review, see [PMID 10205893]). Higher plant chloroplasts typically accumulate lutein, β-carotene, violaxanthin and neoxanthin in the thylakoid membrane-bound photosystems [PMID 1885603]. β-Carotene is generally found in the reaction center where it plays a critical photoprotective role by quenching triplet chlorophyll and singlet oxygen, and can undergo rapid degradation during photooxidation. Adjacent to the reaction centers, in the core complex proteins, β-carotene and lutein can be found [PMID 1885603, 8444169]. Finally, the surrounding antenna complexes contain xanthophylls (lutein, violaxanthin and neoxanthin) [PMID 1885603, 8444169]. In the chromoplasts of ripening fruits and flower petals, and in the chloroplasts of senescing leaves, the carotenoids are found in membranes or in oil bodies or other structures within the stroma. This pathway: Carotenes are oxygenated in various ways (hydroxylation, epoxydation, de-epoxidation) to form xanthophylls which comprise most of the carotenoid pigments in the thylakoid membranes. Hydroxylations play an important role in the oxygenation of carotenes and are catalyzed by hydroxylases acting specifically onto β or ε rings. It has been postulated that the regulation of ε-cyclase, possibly through control of gene expression, determines xanthophylls composition in leaves and other plant tissues, since its products (δ-carotene) is destined to the α-carotene branch [PMID 10205893]. Zeaxanthin is one of the most common carotenoid alcohols found in nature. It is the pigment that gives corn, saffron, and many other plants their characteristic color. Zeaxanthin breaks down to form picrocrocin and safranal, which are responsible for the taste and aroma of saffron.
